Flavobacterium_frigidarium_A3_bc50_testmultiplegenomes (TheMEMOLab/SalmonMicrobialGenomeAtlas_SMGA): Nucleotide interconversion
Organism: Flavobacterium frigidarium
61 reactions and 38 genes.

reaction | equation | compartment | EC | gene rule | PMID
ADK1: Adenylate Kinase | AMP + ATP ⇌ 2 ADP | cytosol | 2.7.4.3 | Flavobacterium_frigidarium_A3_bc50__testmultiplegenomes.RAST.CDS.697 | -
ADK2: adenylate kinase (Inorganic triphosphate) | AMP + triphosphate(5-) ⇌ ADP + Diphosphate | cytosol | 2.7.4.3 | Flavobacterium_frigidarium_A3_bc50__testmultiplegenomes.RAST.CDS.697 | -
ADNCYC: Adenylate Cyclase | ATP → 3,5-cyclic AMP(1-) + Diphosphate | cytosol | 4.6.1.1 | Flavobacterium_frigidarium_A3_bc50__testmultiplegenomes.RAST.CDS.264 | -
PDE1: 3, 5-Cyclic-Nucleotide Phosphodiesterase | 3,5-cyclic AMP(1-) + H2O → AMP + H+ | cytosol | 3.1.4.17, 3.1.4.53 | Flavobacterium_frigidarium_A3_bc50__testmultiplegenomes.RAST.CDS.58 or Flavobacterium_frigidarium_A3_bc50__testmultiplegenomes.RAST.CDS.59 | -
BPNT: 3, 5-Bisphosphate Nucleotidase | H2O + adenosine 3,5-bismonophosphate(4-) → AMP + phosphate | cytosol | 3.1.3.7, 3.1.3.97 | - | -
CYTDK1: ATPcytidine 5-Phosphotransferase | ATP + Cytidine → ADP + CMP + H+ | cytosol | 2.7.1.213, 2.7.1.48 | Flavobacterium_frigidarium_A3_bc50__testmultiplegenomes.RAST.CDS.2758 | -
CYTDK2: cytidine kinase (GTP) | Cytidine + GTP → CMP + GDP + H+ | cytosol | 2.7.1.213, 2.7.1.48 | Flavobacterium_frigidarium_A3_bc50__testmultiplegenomes.RAST.CDS.2758 | -
CYTK1: Cytidylate Kinase (CMP) | ATP + CMP ⇌ ADP + CDP | cytosol | 2.7.4.14, 2.7.4.25 | Flavobacterium_frigidarium_A3_bc50__testmultiplegenomes.RAST.CDS.1973 | -
NDPK3: Nucleoside-Diphosphate Kinase (ATP:CDP) | ATP + CDP ⇌ ADP + CTP | cytosol | 2.7.4.6 | Flavobacterium_frigidarium_A3_bc50__testmultiplegenomes.RAST.CDS.1073 | -
NTPP4: Nucleoside triphosphate pyrophosphorylase (ctp) | CTP + H2O → CMP + H+ + Diphosphate | cytosol | 3.6.1.65, 3.6.1.8, 3.6.1.9 | Flavobacterium_frigidarium_A3_bc50__testmultiplegenomes.RAST.CDS.2438 | -
RNDR3: Ribonucleoside-Diphosphate Reductase (CDP) | CDP + Reduced thioredoxin → dCDP + H2O + Oxidized thioredoxin | cytosol | 1.17.4.1 | Flavobacterium_frigidarium_A3_bc50__testmultiplegenomes.RAST.CDS.3142 or Flavobacterium_frigidarium_A3_bc50__testmultiplegenomes.RAST.CDS.3141 | -
CYTK2: Cytidylate Kinase (dCMP) | ATP + dCMP ⇌ ADP + dCDP | cytosol | 2.7.4.13, 2.7.4.14, 2.7.4.25 | Flavobacterium_frigidarium_A3_bc50__testmultiplegenomes.RAST.CDS.1973 | -
NDPK7: Nucleoside-Diphosphate Kinase (ATP:dCDP) | ATP + dCDP ⇌ ADP + dCTP | cytosol | 2.7.4.6 | Flavobacterium_frigidarium_A3_bc50__testmultiplegenomes.RAST.CDS.1073 | -
DURIK1: Deoxyuridine Kinase (ATP:Deoxyuridine) | ATP + Deoxyuridine → ADP + dUMP + H+ | cytosol | 2.7.1.145, 2.7.1.21 | Flavobacterium_frigidarium_A3_bc50__testmultiplegenomes.RAST.CDS.3211 | -
TMDS: Thymidylate Synthase | dUMP + 5,10-Methylenetetrahydrofolate → 7,8-Dihydrofolate + dTMP | cytosol | 2.1.1.45 | Flavobacterium_frigidarium_A3_bc50__testmultiplegenomes.RAST.CDS.596 | -
DTMPK: DTMP Kinase | ATP + dTMP → ADP + dTDP | cytosol | 2.7.4.12, 2.7.4.13, 2.7.4.9 | - | -
NDPK4: Nucleoside-Diphosphate Kinase (ATP:dTDP) | ATP + dTDP ⇌ ADP + dTTP | cytosol | 2.7.4.6 | Flavobacterium_frigidarium_A3_bc50__testmultiplegenomes.RAST.CDS.1073 | -
NTPP7: Nucleoside triphosphate pyrophosphorylase (dttp) | dTTP + H2O → dTMP + H+ + Diphosphate | cytosol | 3.6.1.19, 3.6.1.9 | Flavobacterium_frigidarium_A3_bc50__testmultiplegenomes.RAST.CDS.2438 | -
DURIPP: Deoxyuridine Phosphorylase | Deoxyuridine + phosphate ⇌ 2-Deoxy-D-ribose 1-phosphate + uracil | cytosol | 2.4.2.1, 2.4.2.2, 2.4.2.3 | Flavobacterium_frigidarium_A3_bc50__testmultiplegenomes.RAST.CDS.1903 or Flavobacterium_frigidarium_A3_bc50__testmultiplegenomes.RAST.CDS.859 | -
HXAND: hypoxanthine dehydrogenase | H2O + Hypoxanthine + NAD+ → H+ + NADH + Xanthine | cytosol | 1.17.1.4 | Flavobacterium_frigidarium_A3_bc50__testmultiplegenomes.RAST.CDS.433 or Flavobacterium_frigidarium_A3_bc50__testmultiplegenomes.RAST.CDS.437 | -
PUNP7: Purine-Nucleoside Phosphorylase (Xanthosine) | phosphate + xanthosine ⇌ alpha-D-Ribose 1-phosphate + Xanthine | cytosol | 2.4.2.-, 2.4.2.1 | Flavobacterium_frigidarium_A3_bc50__testmultiplegenomes.RAST.CDS.1903 or Flavobacterium_frigidarium_A3_bc50__testmultiplegenomes.RAST.CDS.859 | -
PUNP1: Purine-Nucleoside Phosphorylase (Adenosine) | Adenosine + phosphate ⇌ Adenine + alpha-D-Ribose 1-phosphate | cytosol | 2.4.2.1 | Flavobacterium_frigidarium_A3_bc50__testmultiplegenomes.RAST.CDS.859 or Flavobacterium_frigidarium_A3_bc50__testmultiplegenomes.RAST.CDS.1903 | -
NDPK1: Nucleoside-Diphosphate Kinase (ATP:GDP) | ATP + GDP ⇌ ADP + GTP | cytosol | 2.7.4.6 | Flavobacterium_frigidarium_A3_bc50__testmultiplegenomes.RAST.CDS.1073 | -
NDPK10: Nucleoside-Diphosphate Kinase (ATP:DIDP) | ATP + dIDP ⇌ ADP + dITP(4-) | cytosol | 2.7.4.6 | Flavobacterium_frigidarium_A3_bc50__testmultiplegenomes.RAST.CDS.1073 | -
NTPP10: Nucleoside Triphosphate Pyrophosphorylase (dITP) | dITP(4-) + H2O → 2-deoxyinosine 5-phosphate(2-) + H+ + Diphosphate | cytosol | 3.6.1.-, 3.6.1.66 | Flavobacterium_frigidarium_A3_bc50__testmultiplegenomes.RAST.CDS.2562 | -
NDPK2: Nucleoside-Diphosphate Kinase (ATP:UDP) | ATP + UDP ⇌ ADP + UTP | cytosol | 2.7.4.6 | Flavobacterium_frigidarium_A3_bc50__testmultiplegenomes.RAST.CDS.1073 | -
CTPS1: CTP Synthase (NH3) | ATP + Ammonium + UTP → ADP + CTP + 2 H+ + phosphate | cytosol | 6.3.4.2 | Flavobacterium_frigidarium_A3_bc50__testmultiplegenomes.RAST.CDS.1067 | -
CYTDK4: UTPcytidine 5-phosphotransferase | Cytidine + UTP → CMP + H+ + UDP | cytosol | - | Flavobacterium_frigidarium_A3_bc50__testmultiplegenomes.RAST.CDS.2758 | -
NTPP8: Nucleoside triphosphate pyrophosphorylase (utp) | H2O + UTP → H+ + Diphosphate + UMP | cytosol | 3.6.1.8, 3.6.1.9 | Flavobacterium_frigidarium_A3_bc50__testmultiplegenomes.RAST.CDS.2438 | -
UMPK: UMP Kinase | ATP + UMP ⇌ ADP + UDP | cytosol | 2.7.4.14, 2.7.4.22, 2.7.4.4 | Flavobacterium_frigidarium_A3_bc50__testmultiplegenomes.RAST.CDS.3198 | -
NTD7: 5-Nucleotidase (AMP) | AMP + H2O → Adenosine + phosphate | cytosol | 3.1.3.5 | Flavobacterium_frigidarium_A3_bc50__testmultiplegenomes.RAST.CDS.573 or (Flavobacterium_frigidarium_A3_bc50__testmultiplegenomes.RAST.CDS.2324 or Flavobacterium_frigidarium_A3_bc50__testmultiplegenomes.RAST.CDS.2323) | -
NTP3: nucleoside-triphosphatase (GTP) | GTP + H2O → GDP + H+ + phosphate | cytosol | 3.6.1.15, 3.6.1.5, 3.6.5.1 | Flavobacterium_frigidarium_A3_bc50__testmultiplegenomes.RAST.CDS.634 | -
NTPP11: Nucleoside Triphosphate Pyrophosphorylase (XTP) | H2O + XTP → H+ + Diphosphate + Xanthosine 5-phosphate | cytosol | 3.6.1.-, 3.6.1.66 | Flavobacterium_frigidarium_A3_bc50__testmultiplegenomes.RAST.CDS.2562 | -
GMPS2: GMP Synthase | ATP + L-glutamine + H2O + Xanthosine 5-phosphate → AMP + L-glutamate + GMP + 2 H+ + Diphosphate | cytosol | 6.3.5.2 | Flavobacterium_frigidarium_A3_bc50__testmultiplegenomes.RAST.CDS.1062 or Flavobacterium_frigidarium_A3_bc50__testmultiplegenomes.RAST.CDS.1062 | -
GK1: Guanylate Kinase (GMP:ATP) | ATP + GMP ⇌ ADP + GDP | cytosol | 2.7.4.8 | Flavobacterium_frigidarium_A3_bc50__testmultiplegenomes.RAST.CDS.31 | -
GK2: guanylate kinase (GMPdATP) | dATP + GMP ⇌ dADP + GDP | cytosol | 2.7.4.8 | Flavobacterium_frigidarium_A3_bc50__testmultiplegenomes.RAST.CDS.31 | -
NDPK8: Nucleoside-Diphosphate Kinase (ATP:dADP) | ATP + dADP ⇌ ADP + dATP | cytosol | 2.7.4.6 | Flavobacterium_frigidarium_A3_bc50__testmultiplegenomes.RAST.CDS.1073 | -
r0345: ATP:AMP Phosphotransferase Ec:2.7.4.11 | ATP + dAMP(2-) ⇌ ADP + dADP | cytosol | - | Flavobacterium_frigidarium_A3_bc50__testmultiplegenomes.RAST.CDS.697 | -
NTD9: 5-Nucleotidase (GMP) | GMP + H2O → Guanosine + phosphate | cytosol | 3.1.3.5 | Flavobacterium_frigidarium_A3_bc50__testmultiplegenomes.RAST.CDS.573 or (Flavobacterium_frigidarium_A3_bc50__testmultiplegenomes.RAST.CDS.2324 or Flavobacterium_frigidarium_A3_bc50__testmultiplegenomes.RAST.CDS.2323) or Flavobacterium_frigidarium_A3_bc50__testmultiplegenomes.RAST.CDS.418 | -
NTD10: 5-Nucleotidase (XMP) | H2O + Xanthosine 5-phosphate → phosphate + xanthosine | cytosol | 3.1.3.5 | Flavobacterium_frigidarium_A3_bc50__testmultiplegenomes.RAST.CDS.573 or (Flavobacterium_frigidarium_A3_bc50__testmultiplegenomes.RAST.CDS.2323 or Flavobacterium_frigidarium_A3_bc50__testmultiplegenomes.RAST.CDS.2324) or Flavobacterium_frigidarium_A3_bc50__testmultiplegenomes.RAST.CDS.418 | -
NTPP6: Nucleoside triphosphate pyrophosphorylase (atp) | ATP + H2O → AMP + H+ + Diphosphate | cytosol | 3.6.1.8, 3.6.1.9 | Flavobacterium_frigidarium_A3_bc50__testmultiplegenomes.RAST.CDS.2438 | -
PPGPPDP: guanosine-3,5-bis(diphosphate) 3-diphosphatase | H2O + Guanosine 3,5-bis(diphosphate) → GDP + Diphosphate | cytosol | 3.1.7.2 | Flavobacterium_frigidarium_A3_bc50__testmultiplegenomes.RAST.CDS.2706 | -
RNDR1: Ribonucleoside-Diphosphate Reductase (ADP) | ADP + Reduced thioredoxin → dADP + H2O + Oxidized thioredoxin | cytosol | 1.17.4.1 | Flavobacterium_frigidarium_A3_bc50__testmultiplegenomes.RAST.CDS.3142 or Flavobacterium_frigidarium_A3_bc50__testmultiplegenomes.RAST.CDS.3141 | -
RNDR2: Ribonucleoside-Diphosphate Reductase (GDP) | GDP + Reduced thioredoxin → dGDP + H2O + Oxidized thioredoxin | cytosol | 1.17.4.1 | (Flavobacterium_frigidarium_A3_bc50__testmultiplegenomes.RAST.CDS.414 or Flavobacterium_frigidarium_A3_bc50__testmultiplegenomes.RAST.CDS.1271 or Flavobacterium_frigidarium_A3_bc50__testmultiplegenomes.RAST.CDS.3133 or Flavobacterium_frigidarium_A3_bc50__testmultiplegenomes.RAST.CDS.2256) or Flavobacterium_frigidarium_A3_bc50__testmultiplegenomes.RAST.CDS.3142 or Flavobacterium_frigidarium_A3_bc50__testmultiplegenomes.RAST.CDS.3141 | -
DGK1: Deoxyguanylate Kinase (dGMP:ATP) | ATP + dGMP ⇌ ADP + dGDP | cytosol | 2.7.4.12, 2.7.4.13, 2.7.4.8 | Flavobacterium_frigidarium_A3_bc50__testmultiplegenomes.RAST.CDS.31 | -
NDPK5: Nucleoside-Diphosphate Kinase (ATP:dGDP) | ATP + dGDP ⇌ ADP + dGTP | cytosol | 2.7.4.6 | Flavobacterium_frigidarium_A3_bc50__testmultiplegenomes.RAST.CDS.1073 | -
NTPP1: Nucleoside triphosphate pyrophosphorylase (dgtp) | dGTP + H2O → dGMP + H+ + Diphosphate | cytosol | 3.6.1.-, 3.6.1.19, 3.6.1.9 | Flavobacterium_frigidarium_A3_bc50__testmultiplegenomes.RAST.CDS.2438 | -
NTD8: 5-Nucleotidase (dGMP) | dGMP + H2O → Deoxyguanosine + phosphate | cytosol | 3.1.3.5, 3.1.3.89 | Flavobacterium_frigidarium_A3_bc50__testmultiplegenomes.RAST.CDS.418 or Flavobacterium_frigidarium_A3_bc50__testmultiplegenomes.RAST.CDS.573 or (Flavobacterium_frigidarium_A3_bc50__testmultiplegenomes.RAST.CDS.2324 or Flavobacterium_frigidarium_A3_bc50__testmultiplegenomes.RAST.CDS.2323) | -
r0456: ATP:Deoxyguanosine 5-Phosphotransferase | ATP + Deoxyguanosine → ADP + dGMP + H+ | cytosol | - | (Flavobacterium_frigidarium_A3_bc50__testmultiplegenomes.RAST.CDS.604 or Flavobacterium_frigidarium_A3_bc50__testmultiplegenomes.RAST.CDS.2968) and (Flavobacterium_frigidarium_A3_bc50__testmultiplegenomes.RAST.CDS.604 or Flavobacterium_frigidarium_A3_bc50__testmultiplegenomes.RAST.CDS.2968) | -
RNDR4: Ribonucleoside-Diphosphate Reductase (UDP) | Reduced thioredoxin + UDP → dUDP + H2O + Oxidized thioredoxin | cytosol | 1.17.4.1 | Flavobacterium_frigidarium_A3_bc50__testmultiplegenomes.RAST.CDS.3142 or Flavobacterium_frigidarium_A3_bc50__testmultiplegenomes.RAST.CDS.3141 | -
NDPK6: Nucleoside-Diphosphate Kinase (ATP:dUDP) | ATP + dUDP ⇌ ADP + dUTP | cytosol | 2.7.4.6 | Flavobacterium_frigidarium_A3_bc50__testmultiplegenomes.RAST.CDS.1073 | -
SADT: Sulfate Adenylyltransferase | ATP + H+ + sulfate → 5-adenylyl sulfate(2-) + Diphosphate | cytosol | 2.7.7.4 | Flavobacterium_frigidarium_A3_bc50__testmultiplegenomes.RAST.CDS.616 or Flavobacterium_frigidarium_A3_bc50__testmultiplegenomes.RAST.CDS.618 | -
TMDK1: Thymidine Kinase (ATP:Thymidine) | ATP + Thymidine → ADP + dTMP + H+ | cytosol | 2.7.1.145, 2.7.1.21 | Flavobacterium_frigidarium_A3_bc50__testmultiplegenomes.RAST.CDS.3211 | -
ADSS: Adenylosuccinate Synthase | L-aspartate + GTP + IMP → N6-(1,2-Dicarboxyethyl)-AMP + GDP + 2 H+ + phosphate | cytosol | 6.3.4.4 | Flavobacterium_frigidarium_A3_bc50__testmultiplegenomes.RAST.CDS.2708 | -
CYTDK3: ITPcytidine 5-phosphotransferase | Cytidine + ITP(3-) → CMP + H+ + IDP(3-) | cytosol | - | Flavobacterium_frigidarium_A3_bc50__testmultiplegenomes.RAST.CDS.2758 | -
NDPK9: Nucleoside-Diphosphate Kinase (ATP:IDP) | ATP + IDP(3-) ⇌ ADP + ITP(3-) | cytosol | 2.7.4.6 | Flavobacterium_frigidarium_A3_bc50__testmultiplegenomes.RAST.CDS.1073 | -
NTPP9: Nucleoside Triphosphate Pyrophosphorylase (ITP) | H2O + ITP(3-) → H+ + IMP + Diphosphate | cytosol | 3.6.1.-, 3.6.1.8, 3.6.1.9 | Flavobacterium_frigidarium_A3_bc50__testmultiplegenomes.RAST.CDS.2562 | -
IMPD: IMP Dehydrogenase | H2O + IMP + NAD+ → H+ + NADH + Xanthosine 5-phosphate | cytosol | 1.1.1.205 | Flavobacterium_frigidarium_A3_bc50__testmultiplegenomes.RAST.CDS.2624 | -
DADA: Deoxyadenosine Deaminase | 2-deoxyadenosine + H2O + H+ → Deoxyinosine + Ammonium | cytosol | 3.5.4.4 | Flavobacterium_frigidarium_A3_bc50__testmultiplegenomes.RAST.CDS.2339 | -
DADNK: Deoxyadenosine Kinase | ATP + 2-deoxyadenosine → ADP + dAMP(2-) + H+ | cytosol | 2.7.1.145, 2.7.1.74, 2.7.1.76 | (Flavobacterium_frigidarium_A3_bc50__testmultiplegenomes.RAST.CDS.604 or Flavobacterium_frigidarium_A3_bc50__testmultiplegenomes.RAST.CDS.2968) and (Flavobacterium_frigidarium_A3_bc50__testmultiplegenomes.RAST.CDS.2968 or Flavobacterium_frigidarium_A3_bc50__testmultiplegenomes.RAST.CDS.604) | -
NTD6: 5-Nucleotidase (dAMP) | dAMP(2-) + H2O → 2-deoxyadenosine + phosphate | cytosol | 3.1.3.5, 3.1.3.89 | (Flavobacterium_frigidarium_A3_bc50__testmultiplegenomes.RAST.CDS.2324 or Flavobacterium_frigidarium_A3_bc50__testmultiplegenomes.RAST.CDS.2323) or Flavobacterium_frigidarium_A3_bc50__testmultiplegenomes.RAST.CDS.573 or Flavobacterium_frigidarium_A3_bc50__testmultiplegenomes.RAST.CDS.418 | -

Genes: Flavobacterium_frigidarium_A3_bc50__testmultiplegenomes.RAST.CDS.697, Flavobacterium_frigidarium_A3_bc50__testmultiplegenomes.RAST.CDS.264, Flavobacterium_frigidarium_A3_bc50__testmultiplegenomes.RAST.CDS.2708, Flavobacterium_frigidarium_A3_bc50__testmultiplegenomes.RAST.CDS.1067, Flavobacterium_frigidarium_A3_bc50__testmultiplegenomes.RAST.CDS.2758, Flavobacterium_frigidarium_A3_bc50__testmultiplegenomes.RAST.CDS.1973, Flavobacterium_frigidarium_A3_bc50__testmultiplegenomes.RAST.CDS.2339, Flavobacterium_frigidarium_A3_bc50__testmultiplegenomes.RAST.CDS.604, Flavobacterium_frigidarium_A3_bc50__testmultiplegenomes.RAST.CDS.2968, Flavobacterium_frigidarium_A3_bc50__testmultiplegenomes.RAST.CDS.31, Flavobacterium_frigidarium_A3_bc50__testmultiplegenomes.RAST.CDS.3211, Flavobacterium_frigidarium_A3_bc50__testmultiplegenomes.RAST.CDS.1903, Flavobacterium_frigidarium_A3_bc50__testmultiplegenomes.RAST.CDS.859, Flavobacterium_frigidarium_A3_bc50__testmultiplegenomes.RAST.CDS.1062, Flavobacterium_frigidarium_A3_bc50__testmultiplegenomes.RAST.CDS.433, Flavobacterium_frigidarium_A3_bc50__testmultiplegenomes.RAST.CDS.437, Flavobacterium_frigidarium_A3_bc50__testmultiplegenomes.RAST.CDS.2624, Flavobacterium_frigidarium_A3_bc50__testmultiplegenomes.RAST.CDS.1073, Flavobacterium_frigidarium_A3_bc50__testmultiplegenomes.RAST.CDS.573, Flavobacterium_frigidarium_A3_bc50__testmultiplegenomes.RAST.CDS.2323, Flavobacterium_frigidarium_A3_bc50__testmultiplegenomes.RAST.CDS.2324, Flavobacterium_frigidarium_A3_bc50__testmultiplegenomes.RAST.CDS.418, Flavobacterium_frigidarium_A3_bc50__testmultiplegenomes.RAST.CDS.634, Flavobacterium_frigidarium_A3_bc50__testmultiplegenomes.RAST.CDS.2438, Flavobacterium_frigidarium_A3_bc50__testmultiplegenomes.RAST.CDS.2562, Flavobacterium_frigidarium_A3_bc50__testmultiplegenomes.RAST.CDS.58, Flavobacterium_frigidarium_A3_bc50__testmultiplegenomes.RAST.CDS.59, Flavobacterium_frigidarium_A3_bc50__testmultiplegenomes.RAST.CDS.2706, Flavobacterium_frigidarium_A3_bc50__testmultiplegenomes.RAST.CDS.3142, Flavobacterium_frigidarium_A3_bc50__testmultiplegenomes.RAST.CDS.3141, Flavobacterium_frigidarium_A3_bc50__testmultiplegenomes.RAST.CDS.414, Flavobacterium_frigidarium_A3_bc50__testmultiplegenomes.RAST.CDS.1271, Flavobacterium_frigidarium_A3_bc50__testmultiplegenomes.RAST.CDS.3133, Flavobacterium_frigidarium_A3_bc50__testmultiplegenomes.RAST.CDS.2256, Flavobacterium_frigidarium_A3_bc50__testmultiplegenomes.RAST.CDS.616, Flavobacterium_frigidarium_A3_bc50__testmultiplegenomes.RAST.CDS.618, Flavobacterium_frigidarium_A3_bc50__testmultiplegenomes.RAST.CDS.596, Flavobacterium_frigidarium_A3_bc50__testmultiplegenomes.RAST.CDS.3198